Gut microbiome atlas model msp_0650: Terpenoid backbone biosynthesis
Organism: unclassified Agathobaculum (metagenomic species pangenome msp_0650)
15 reactions.
The model file names no subsystems; reactions are grouped by the subsystem or pathway that their identifiers have in BiGG, VMH, KEGG or MetaCyc, so a group may be only a fragment of its pathway.

1. (R)-Mevalonate:NAD+ oxidoreductase (CoA-acetylating) (rxn01500), EC 1.1.1.88
   2 NAD + CoA + Mevalonic acid ⇌ 2 NADH + 2 H+ + HMG-CoA  (cytosol)

2. ATP:(R)-5-phosphomevalonate phosphotransferase (rxn02322), EC 2.7.4.2
   ATP + 5-phosphomevalonate ⇌ ADP + 5-diphosphomevalonate  (cytosol)

3. ATP:(R)-5-diphosphomevalonate carboxy-lyase (dehydrating) (rxn00829), EC 4.1.1.33
   ATP + 5-diphosphomevalonate → ADP + Phosphate + CO2 + Isopentenyldiphosphate  (cytosol)

4. Isopentenyl-diphosphate delta3-delta2-isomerase (rxn00830), EC 5.3.3.2
   Isopentenyldiphosphate ⇌ DMAPP  (cytosol)

5. Dimethylallyl-diphosphate:isopentenyl-diphosphate (rxn01213), EC 2.5.1.1, 2.5.1.10, 2.5.1.29
   Isopentenyldiphosphate + DMAPP → PPi + Geranyldiphosphate  (cytosol)

6. Geranyl-diphosphate:isopentenyl-diphosphate geranyltrans-transferase (rxn01466), EC 2.5.1.1, 2.5.1.10, 2.5.1.29
   Isopentenyldiphosphate + Geranyldiphosphate → PPi + Farnesyldiphosphate  (cytosol)

7. trans,trans-Farnesyl-diphosphate:isopentenyl-diphosphate (rxn01486), EC 2.5.1.29
   Isopentenyldiphosphate + Farnesyldiphosphate → PPi + Geranylgeranyl diphosphate  (cytosol)

8. decaprenyl synthase (rxn10785), EC 2.5.1.91
   7 Isopentenyldiphosphate + Farnesyldiphosphate → 7 PPi + all trans Decaprenyl diphosphate  (cytosol)

9. di-trans,poly-cis-Decaprenyl-diphosphate:isopentenyl-diphosphate (rxn04308), EC 2.5.1.31
   7 Isopentenyldiphosphate + trans,trans,cis-Geranylgeranyl diphosphate → 7 PPi + Bactoprenyl diphosphate  (cytosol)

10. CTP: 2-C-Methyl-D-erythritol 4-phosphate cytidylyltransferase (rxn03907), EC 2.7.7.60
   CTP + 2-C-methyl-D-erythritol4-phosphate ⇌ PPi + 4--cytidine5-diphospho-2-C-methyl-D-erythritol  (cytosol)

11. ATP: 4-(Cytidine 5'-diphospho)-2-C-methyl-D-erythritol (rxn03908), EC 2.7.1.148
   ATP + 4--cytidine5-diphospho-2-C-methyl-D-erythritol ⇌ ADP + 2-phospho-4--cytidine5-diphospho-2-C-methyl-D-erythritol  (cytosol)

12. 2-Phospho-4-(cytidine 5'-diphospho)-2-C-methyl-D-erythritol (rxn03910), EC 4.6.1.12
   CMP + 2-C-methyl-D-erythritol2-4-cyclodiphosphate → 2-phospho-4--cytidine5-diphospho-2-C-methyl-D-erythritol  (cytosol)

13. 1-Deoxy-D-xylulose-5-phosphate isomeroreductase (rxn03958), EC 1.1.1.267
   NADP + 2-C-methyl-D-erythritol4-phosphate ⇌ NADPH + H+ + 1-deoxy-D-xylulose5-phosphate  (cytosol)

14. isopentenyl-diphosphate:NAD(P)+ oxidoreductase (rxn04113), EC 1.17.1.2
   NADPH + H+ + 1-Hydroxy-2-methyl-2-butenyl 4-diphosphate → H2O + NADP + Isopentenyldiphosphate  (cytosol)

15. 1-hydroxy-2-methyl-2-(E)-butenyl 4-diphosphate reductase (dmpp) (rxn08352), EC 1.17.1.2
   NADH + H+ + 1-Hydroxy-2-methyl-2-butenyl 4-diphosphate → H2O + NAD + DMAPP  (cytosol)